Cellulose degradation in Microbotryum lychnidis-dioicae p1A1 Lamole

Class: Glycan metabolism. Proteins placed by automatic annotation (unreviewed entries).

Other members. Genes: MVLG_05128 (U5HDB2)
